Pathway: Pyrimidine metabolism - Halichoeres trimaculatus (threespot wrasse)
KEGG pathway htc00240
Organism: Halichoeres trimaculatus (threespot wrasse) (Eukaryotes > Animals > Fishes > other Teleostei)
Derived from the reference map by orthology, which does not show that the pathway is active here.
Only part of this genome's gene assignments is listed here.
Class: Metabolism > Nucleotide metabolism

## Pyrimidine degradation, uracil => beta-alanine, thymine => 3-aminoisobutanoate (module M00046, complete in this genome)
1. Uracil <=> 5,6-Dihydrouracil. 5,6-Dihydrouracil + NADP+ <=> Uracil + NADPH + H+ (R00978, EC 1.3.1.2). Catalysed by dihydropyrimidine dehydrogenase (NADP+): dpydb (141804931).
2. 5,6-Dihydrouracil <=> 3-Ureidopropionate. 5,6-Dihydrouracil + H2O <=> 3-Ureidopropionate (R02269, EC 3.5.2.2). Catalysed by dihydropyrimidinase: dpys (141800674).
3. 3-Ureidopropionate => beta-Alanine. 3-Ureidopropionate + H2O <=> beta-Alanine + CO2 + Ammonia (R00905, EC 3.5.1.6). Catalysed by beta-ureidopropionase: upb1 (141790674).
4. New starting compound: Thymine <=> (R)-5,6-Dihydrothymine. (R)-5,6-Dihydrothymine + NADP+ <=> Thymine + NADPH + H+ (R01415, EC 1.3.1.2). Catalysed by dihydropyrimidine dehydrogenase (NADP+): dpydb.
5. (R)-5,6-Dihydrothymine <=> (R)-3-Ureidoisobutyrate. (R)-5,6-Dihydrothymine + H2O <=> (R)-3-Ureidoisobutyrate (R03055, EC 3.5.2.2). Catalysed by dihydropyrimidinase: dpys.
6. (R)-3-Ureidoisobutyrate => (R)-3-Amino-2-methylpropanoate. (R)-3-Ureidoisobutyrate + H2O <=> (R)-3-Amino-2-methylpropanoate + CO2 + Ammonia (R04666, EC 3.5.1.6). Catalysed by beta-ureidopropionase: upb1.

## Pyrimidine ribonucleotide biosynthesis, UMP => UDP/UTP,CDP/CTP (module M00052, complete in this genome)
1. UMP <=> UDP. ATP + UMP <=> ADP + UDP (R00158, EC 2.7.4.14). Catalysed by UMP-CMP kinase: cmpk1 (141803965).
2. UDP <=> UTP. ATP + UDP <=> ADP + UTP (R00156, EC 2.7.4.6). Catalysed by nucleoside-diphosphate kinase: nme2a (141785041), nme7 (141788727), nme6 (141802099), nme4 (141809369), 141809679, nme3 (141810226).
3. UTP => CTP. ATP + UTP + Ammonia <=> ADP + Orthophosphate + CTP (R00571, EC 6.3.4.2). Catalysed by CTP synthase: 141801212. Alternatively: ATP + UTP + L-Glutamine + H2O <=> ADP + Orthophosphate + CTP + L-Glutamate (R00573, EC 6.3.4.2). Catalysed by CTP synthase: 141801212.
4. CTP <=> CDP. ATP + CDP <=> ADP + CTP (R00570, EC 2.7.4.6). Catalysed by nucleoside-diphosphate kinase: nme2a, nme7, nme6, nme4, 141809679, nme3.

## Pyrimidine deoxyribonucleotide biosynthesis, UDP => dTTP (module M00938, complete in this genome)
1. UDP => dUDP. Reaction R02018.
2. dUDP <=> dUTP. ATP + dUDP <=> ADP + dUTP (R02331, EC 2.7.4.6). Catalysed by nucleoside-diphosphate kinase: nme2a, nme7, nme6, nme4, 141809679, nme3.
3. dUTP => dUMP. dUTP + H2O <=> dUMP + Diphosphate (R02100, EC 3.6.1.23). Catalysed by dUTP diphosphatase: dut (141787529).
4. dUMP => dTMP. Reaction R02101 or R06613.
5. dTMP => dTDP. ATP + dTMP <=> ADP + dTDP (R02094, EC 2.7.4.9). Catalysed by dTMP kinase: dtymk (141789283).
6. dTDP <=> dTTP. ATP + dTDP <=> ADP + dTTP (R02093, EC 2.7.4.6). Catalysed by nucleoside-diphosphate kinase: nme2a, nme7, nme6, nme4, 141809679, nme3.

## De novo pyrimidine biosynthesis, glutamine (+ PRPP) => UMP (module M00051, partly present)
1. L-Glutamine => Carbamoyl phosphate. 2 ATP + L-Glutamine + HCO3- + H2O <=> 2 ADP + Orthophosphate + L-Glutamate + Carbamoyl phosphate (R00575, EC 6.3.5.5). Catalysed by carbamoyl-phosphate synthase / aspartate carbamoyltransferase / dihydroorotase: cad (141801622).
2. Carbamoyl phosphate => N-Carbamoyl-L-aspartate. Carbamoyl phosphate + L-Aspartate <=> Orthophosphate + N-Carbamoyl-L-aspartate (R01397, EC 2.1.3.2). Catalysed by carbamoyl-phosphate synthase / aspartate carbamoyltransferase / dihydroorotase: cad.
3. N-Carbamoyl-L-aspartate <=> (S)-Dihydroorotate. (S)-Dihydroorotate + H2O <=> N-Carbamoyl-L-aspartate (R01993, EC 3.5.2.3). Catalysed by carbamoyl-phosphate synthase / aspartate carbamoyltransferase / dihydroorotase: cad.
4. (S)-Dihydroorotate <=> Orotate. (S)-Dihydroorotate + Quinone <=> Orotate + Hydroquinone (R01868, EC 1.3.5.2). Catalysed by dihydroorotate dehydrogenase: dhodh (141787354).
5. Orotate + 5-Phospho-alpha-D-ribose 1-diphosphate <=> Orotidine 5'-phosphate. Orotidine 5'-phosphate + Diphosphate <=> Orotate + 5-Phospho-alpha-D-ribose 1-diphosphate (R01870, EC 2.4.2.10). Catalysed by uridine monophosphate synthetase: umps (141808282).
6. Orotidine 5'-phosphate => UMP. Orotidine 5'-phosphate <=> UMP + CO2 (R00965, EC 4.1.1.23). Catalysed by uridine monophosphate synthetase: umps.

## Further reactions
  UMP => Uridine. UMP + H2O <=> Uridine + Orthophosphate (R00963, EC 3.1.3.5). Catalysed by 5'-nucleotidase: nt5m (141785195), nt5c2a (141795004), 141796754, 141801802, nt5c1aa (141802988), nt5c2b (141805247), nt5c2l1 (141805359), 141806043; 5'-nucleotidase: nt5e (141801875).
  Uridine => UMP. ATP + Uridine <=> ADP + UMP (R00964, EC 2.7.1.48). Catalysed by uridine kinase: uck2a (141789133), uckl1b (141799127), uckl1a (141799658), 141802381, uck2b (141804354), uck1 (141805878).
  Uracil <=> Pseudouridine 5'-phosphate. Uracil + D-Ribose 5-phosphate <=> Pseudouridine 5'-phosphate + H2O (R01055, EC 4.2.1.70). Catalysed by pseudouridylate synthase / pseudouridine kinase: 141796877.
  Uridine => UMP. UTP + Uridine <=> UDP + UMP (R00967). Catalysed by uridine kinase: uck2a, uckl1b, uckl1a, 141802381, uck2b, uck1.
  Uridine => UMP. GTP + Uridine <=> GDP + UMP (R00968, EC 2.7.1.48). Catalysed by uridine kinase: uck2a, uckl1b, uckl1a, 141802381, uck2b, uck1.
  Uridine => UMP. ITP + Uridine <=> IDP + UMP (R00970). Catalysed by uridine kinase: uck2a, uckl1b, uckl1a, 141802381, uck2b, uck1.
  Uridine <=> Uracil. Uridine + Orthophosphate <=> Uracil + alpha-D-Ribose 1-phosphate (R01876, EC 2.4.2.3). Catalysed by uridine phosphorylase: upp1 (141801274), upp2 (141807971).
  Uridine => UMP. dGTP + Uridine <=> dGDP + UMP (R01880). Catalysed by uridine kinase: uck2a, uckl1b, uckl1a, 141802381, uck2b, uck1.
  Uridine => UMP. dTTP + Uridine <=> dTDP + UMP (R02097). Catalysed by uridine kinase: uck2a, uckl1b, uckl1a, 141802381, uck2b, uck1.
  Uridine => UMP. dCTP + Uridine <=> dCDP + UMP (R02327). Catalysed by uridine kinase: uck2a, uckl1b, uckl1a, 141802381, uck2b, uck1.
  Uridine => UMP. dUTP + Uridine <=> dUDP + UMP (R02332). Catalysed by uridine kinase: uck2a, uckl1b, uckl1a, 141802381, uck2b, uck1.
  UDP => UMP. UDP + H2O <=> UMP + Orthophosphate (R00155, EC 3.6.1.5, 3.6.1.6). Catalysed by apyrase: entpd1 (141785281), entpd3 (141800243); ectonucleoside triphosphate diphosphohydrolase 5/6: entpd6 (141795618), entpd5b (141801850), entpd5a (141806386); soluble calcium-activated nucleotidase 1: cant1b (141799885), cant1a (141809625); ectonucleoside triphosphate diphosphohydrolase 4: entpd4 (141791032).
  dUMP => dUDP. ATP + dUMP <=> ADP + dUDP (R02098, EC 2.7.4.9). Catalysed by dTMP kinase: dtymk.
  dUMP => Deoxyuridine. dUMP + H2O <=> Deoxyuridine + Orthophosphate (R02102, EC 3.1.3.5, 3.1.3.89). Catalysed by 5'-nucleotidase: nt5m, nt5c2a, 141796754, 141801802, nt5c1aa, nt5c2b, nt5c2l1, 141806043; 5'-deoxynucleotidase: hddc2 (141801772); 5'-nucleotidase: nt5e.
  Deoxyuridine => dUMP. ATP + Deoxyuridine <=> ADP + dUMP (R02099, EC 2.7.1.21). Catalysed by thymidine kinase: tk2 (141794988), tk1 (141804613).
  Deoxyuridine <=> Uracil. Deoxyuridine + Orthophosphate <=> Uracil + 2-Deoxy-D-ribose 1-phosphate (R02484, EC 2.4.2.3, 2.4.2.4). Catalysed by uridine phosphorylase: upp1, upp2; thymidine phosphorylase: tymp (141810805).
  dTMP => Thymidine. dTMP + H2O <=> Thymidine + Orthophosphate (R01569, EC 3.1.3.5, 3.1.3.89). Catalysed by 5'-nucleotidase: nt5m, nt5c2a, 141796754, 141801802, nt5c1aa, nt5c2b, nt5c2l1, 141806043; 5'-deoxynucleotidase: hddc2; 5'-nucleotidase: nt5e.
  Thymidine => dTMP. ATP + Thymidine <=> ADP + dTMP (R01567, EC 2.7.1.21). Catalysed by thymidine kinase: tk2, tk1.
  Thymidine <=> Thymine + 2-Deoxy-D-ribose 1-phosphate. Thymidine + Orthophosphate <=> Thymine + 2-Deoxy-D-ribose 1-phosphate (R01570, EC 2.4.2.4). Catalysed by thymidine phosphorylase: tymp.
  dTDP => dTMP. dTDP + H2O <=> dTMP + Orthophosphate (R02092, EC 3.6.1.5). Catalysed by apyrase: entpd1, entpd3.
  dTTP => dTDP. dTTP + H2O <=> dTDP + Orthophosphate (R02095, EC 3.6.1.5). Catalysed by apyrase: entpd1, entpd3.
  dTTP => dTMP. dTTP + H2O <=> dTMP + Diphosphate (R11323, EC 3.6.1.9, 3.6.1.-). Catalysed by ectonucleotide pyrophosphatase/phosphodiesterase family member 1/3: enpp1 (141802250), 141802688; putative bifunctional nucleoside triphosphate pyrophosphatase / methyltransferase: asmtl (141808824).
  UTP => UDP. UTP + H2O <=> UDP + Orthophosphate (R00159, EC 3.6.1.5). Catalysed by apyrase: entpd1, entpd3.
  UTP => UMP. UTP + H2O <=> UMP + Diphosphate (R00662, EC 3.6.1.9, 3.6.1.-). Catalysed by ectonucleotide pyrophosphatase/phosphodiesterase family member 1/3: enpp1, 141802688; putative bifunctional nucleoside triphosphate pyrophosphatase / methyltransferase: asmtl.
  CTP => CMP. CTP + H2O <=> CMP + Diphosphate (R00515, EC 3.6.1.9, 3.6.1.-). Catalysed by ectonucleotide pyrophosphatase/phosphodiesterase family member 1/3: enpp1, 141802688; putative bifunctional nucleoside triphosphate pyrophosphatase / methyltransferase: asmtl.
  Cytidine => CMP. ATP + Cytidine <=> ADP + CMP (R00513, EC 2.7.1.48). Catalysed by uridine kinase: uck2a, uckl1b, uckl1a, 141802381, uck2b, uck1.
  CMP => Cytidine. CMP + H2O <=> Cytidine + Orthophosphate (R00511, EC 3.1.3.5). Catalysed by 5'-nucleotidase: nt5m, nt5c2a, 141796754, 141801802, nt5c1aa, nt5c2b, nt5c2l1, 141806043; 5'-nucleotidase: nt5e.
  Cytidine => CMP. UTP + Cytidine <=> UDP + CMP (R00516). Catalysed by uridine kinase: uck2a, uckl1b, uckl1a, 141802381, uck2b, uck1.
  CMP <=> CDP. ATP + CMP <=> ADP + CDP (R00512, EC 2.7.4.14). Catalysed by UMP-CMP kinase: cmpk1.
  CDP => CMP. CDP + H2O <=> CMP + Orthophosphate (R00514, EC 3.6.1.5). Catalysed by apyrase: entpd1, entpd3.
  dCDP <=> dCTP. ATP + dCDP <=> ADP + dCTP (R02326, EC 2.7.4.6). Catalysed by nucleoside-diphosphate kinase: nme2a, nme7, nme6, nme4, 141809679, nme3.
  dCTP => dCMP. dCTP + H2O <=> dCMP + Diphosphate (R01668, EC 3.6.1.12). Catalysed by dCTP diphosphatase: dctpp1 (141808712).
  dCMP => dUMP. dCMP + H2O <=> dUMP + Ammonia (R01663, EC 3.5.4.12). Catalysed by dCMP deaminase: dctd (141800993).
  dCMP => Deoxycytidine. dCMP + H2O <=> Deoxycytidine + Orthophosphate (R01664, EC 3.1.3.5, 3.1.3.89). Catalysed by 5'-nucleotidase: nt5m, nt5c2a, 141796754, 141801802, nt5c1aa, nt5c2b, nt5c2l1, 141806043; 5'-deoxynucleotidase: hddc2; 5'-nucleotidase: nt5e.
  Deoxycytidine => dCMP. ATP + Deoxycytidine <=> ADP + dCMP (R01666, EC 2.7.1.74). Catalysed by deoxycitidine/deoxyadenosine/deoxyguanosine kinase: 141791811, dck (141805468).
  dCMP <=> dCDP. ATP + dCMP <=> ADP + dCDP (R01665, EC 2.7.4.14). Catalysed by UMP-CMP kinase: cmpk1.
  2'-Deoxy-5-hydroxymethylcytidine-5'-diphosphate => 2'-Deoxy-5-hydroxymethylcytidine-5'-triphosphate. 2'-Deoxy-5-hydroxymethylcytidine-5'-diphosphate + ATP <=> 2'-Deoxy-5-hydroxymethylcytidine-5'-triphosphate + ADP (R00139, EC 2.7.4.6). Catalysed by nucleoside-diphosphate kinase: nme2a, nme7, nme6, nme4, 141809679, nme3.
  Deoxycytidine => Deoxyuridine. Deoxycytidine + H2O <=> Deoxyuridine + Ammonia (R02485, EC 3.5.4.5). Catalysed by cytidine deaminase: 141784202, cdab (141795474).
  Cytidine => CMP. GTP + Cytidine <=> GDP + CMP (R00517, EC 2.7.1.48). Catalysed by uridine kinase: uck2a, uckl1b, uckl1a, 141802381, uck2b, uck1.
  Cytidine => CMP. dATP + Cytidine <=> dADP + CMP (R01548). Catalysed by uridine kinase: uck2a, uckl1b, uckl1a, 141802381, uck2b, uck1.
  Cytidine => Uridine. Cytidine + H2O <=> Uridine + Ammonia (R01878, EC 3.5.4.5). Catalysed by cytidine deaminase: 141784202, cdab.
  Cytidine => CMP. dGTP + Cytidine <=> dGDP + CMP (R02091). Catalysed by uridine kinase: uck2a, uckl1b, uckl1a, 141802381, uck2b, uck1.
  Cytidine => CMP. dCTP + Cytidine <=> dCDP + CMP (R02371). Catalysed by uridine kinase: uck2a, uckl1b, uckl1a, 141802381, uck2b, uck1.
  Cytidine => CMP. dUTP + Cytidine <=> dUDP + CMP (R02372). Catalysed by uridine kinase: uck2a, uckl1b, uckl1a, 141802381, uck2b, uck1.
  CTP => CDP. CTP + H2O <=> CDP + Orthophosphate (R00569, EC 3.6.1.5). Catalysed by apyrase: entpd1, entpd3.
  P1,P4-Bis(5'-uridyl) tetraphosphate => UTP. P1,P4-Bis(5'-uridyl) tetraphosphate + H2O <=> UTP + UMP (R00969, EC 3.6.1.17). Catalysed by bis(5'-nucleosidyl)-tetraphosphatase: nudt2 (141788921).
  Pseudouridine => Pseudouridine 5'-phosphate. ATP + Pseudouridine <=> ADP + Pseudouridine 5'-phosphate (R03315, EC 2.7.1.83). Catalysed by pseudouridylate synthase / pseudouridine kinase: 141796877.

## Modules complete in this genome
  Pyrimidine degradation, uracil => beta-alanine, thymine => 3-aminoisobutanoate (M00046)
  Pyrimidine ribonucleotide biosynthesis, UMP => UDP/UTP,CDP/CTP (M00052)
  Pyrimidine deoxyribonucleotide biosynthesis, UDP => dTTP (M00938)
